Organism: Treponema denticola ATCC 35405, genome GCF_000008185.1 (Spirochaetota); 33 of 33 orthologous groups of one pathway present.

- RplA, Ribosomal protein L1 (COG0081): TDE_RS11440 (WP_002667601.1, 226 aa)
- RplB, Ribosomal protein L2 (COG0090): TDE_RS03725 (WP_002669998.1, 276 aa)
- RplC, Ribosomal protein L3 (COG0087): TDE_RS03710 (WP_002669995.1, 208 aa)
- RplD, Ribosomal protein L4 (COG0088): TDE_RS03715 (WP_002669996.1, 211 aa)
- RplE, Ribosomal protein L5 (COG0094): TDE_RS03770 (WP_002670018.1, 183 aa)
- RplF, Ribosomal protein L6P/L9E (COG0097): TDE_RS03785 (WP_002670023.1, 179 aa)
- RplI, Ribosomal protein L9 (COG0359): TDE_RS08025 (WP_002679371.1, 199 aa)
- RplJ, Ribosomal protein L10 (COG0244): TDE_RS11435 (WP_002680363.1, 205 aa)
- RplK, Ribosomal protein L11 (COG0080): TDE_RS11445 (WP_002667599.1, 143 aa)
- RplL, Ribosomal protein L7/L12 (COG0222): TDE_RS11430 (WP_002667605.1, 129 aa)
- RplM, Ribosomal protein L13 (COG0102): TDE_RS04110 (WP_002682116.1, 142 aa)
- RplN, Ribosomal protein L14 (COG0093): TDE_RS03760 (WP_002670011.1, 122 aa)
- RplO, Ribosomal protein L15 (COG0200): TDE_RS03805 (WP_002682039.1, 150 aa)
- RplP, Ribosomal protein L16/L10AE (COG0197): TDE_RS03745 (WP_002670003.1, 139 aa)
- RplQ, Ribosomal protein L17 (COG0203): TDE_RS03835 (WP_002682042.1, 179 aa)
- RplR, Ribosomal protein L18 (COG0256): TDE_RS03790 (WP_002670026.1, 120 aa)
- RplS, Ribosomal protein L19 (COG0335): TDE_RS04275 (WP_002670222.1, 119 aa)
- RplT, Ribosomal protein L20 (COG0292): TDE_RS10200 (WP_002668132.1, 119 aa)
- RplU, Ribosomal protein L21 (COG0261): TDE_RS08395 (WP_002669481.1, 103 aa)
- RplV, Ribosomal protein L22 (COG0091): TDE_RS03735 (WP_002670000.1, 120 aa)
- RplW, Ribosomal protein L23 (COG0089): TDE_RS03720 (WP_002672216.1, 94 aa)
- RplX, Ribosomal protein L24 (COG0198): TDE_RS03765 (WP_002670017.1, 104 aa)
- RplY, Ribosomal protein L25 (general stress protein Ctc) (COG1825): TDE_RS06415 (WP_002678895.1, 211 aa)
- RpmA, Ribosomal protein L27 (COG0211): TDE_RS08385 (WP_002669471.1, 83 aa)
- RpmB, Ribosomal protein L28 (COG0227): TDE_RS04755 (WP_002670427.1, 63 aa)
- RpmC, Ribosomal protein L29 (COG0255): TDE_RS03750 (WP_002670007.1, 69 aa)
- RpmD, Ribosomal protein L30/L7E (COG1841): TDE_RS03800 (WP_002670028.1, 61 aa)
- RpmE, Ribosomal protein L31 (COG0254): TDE_RS07205 (WP_002669000.1, 67 aa)
- RpmF, Ribosomal protein L32 (COG0333): TDE_RS04910 (WP_002670496.1, 62 aa)
- RpmG, Ribosomal protein L33 (COG0267): TDE_RS11465 (WP_002667594.1, 56 aa)
- RpmH, Ribosomal protein L34 (COG0230): TDE_RS11325 (WP_002667651.1, 51 aa)
- RpmI, Ribosomal protein L35 (COG0291): TDE_RS10205 (WP_002679992.1, 66 aa)
- RpmJ, Ribosomal protein L36 (COG0257): TDE_RS03815 (WP_002672206.1, 37 aa)

Pathway or system: Ribosome 50S subunit.
